# biodegradation of xenobiotics > lactoylglutathione lyase;amino acid metabolism > degradation > aspartate family

Organism: Chlamydomonas reinhardtii
Source: MapMan bin assignment (MapMan 3, JGI v5.5)

biodegradation of xenobiotics > lactoylglutathione lyase;amino acid metabolism > degradation > aspartate family > threonine (2):
CHLRE_04g216100v5, CHLRE_16g678200v5

Parent bin: biodegradation of xenobiotics > lactoylglutathione lyase;amino acid metabolism > degradation
Child terms with annotated genes: biodegradation of xenobiotics > lactoylglutathione lyase;amino acid metabolism > degradation > aspartate family > threonine (2)
